Organism: Solidesulfovibrio aerotolerans. Proteins placed by automatic annotation (unreviewed entries).

Sub-pathway: L-glutamate from L-proline
Step 2 of 2: L-glutamate gamma-semialdehyde dehydrogenase (EC 1.2.1.88). Genes: GTA51_11005 (A0A7C9MLC7)
  L-glutamate 5-semialdehyde + NAD(+) + H2O = L-glutamate + NADH + 2 H(+) [RHEA:30235]

Pathway: L-proline degradation into L-glutamate (amino-acid degradation) in Solidesulfovibrio aerotolerans.
